Nitrogen metabolism in Rhodopirellula sallentina SM41
Subsystem of EMBL GEMs Rhodopirellula sallentina SM41, a genome-scale metabolic model of Rhodopirellula sallentina SM41. It holds 12 reactions and 10 genes.
The model file names no subsystems; reactions are grouped by the subsystem or pathway that their identifiers have in BiGG, VMH, KEGG or MetaCyc, so a group may be only a fragment of its pathway.

1. Agmatine deaminase (AGMDA), EC 3.5.3.12
   Agmatine + H2O -> H+ + Ammonium + N-Carbamoylputrescine  (cytosol)

2. N-carbamoylputrescine amidohydrolase (CBPAH)
   2 H+ + 2 H2O + N-Carbamoylputrescine -> Bicarbonate + Ammonium + Putrescine  (cytosol)
   Genes: WP_008681301.1

3. GLYCL 2 (GLYCL_2), EC 2.1.2.10
   CO2 + 5,10-Methylenetetrahydrofolate + NADH + Ammonium -> Glycine + NAD+ + 5,6,7,8-Tetrahydrofolate  (cytosol)
   Genes: WP_044301894.1 or WP_044302592.1

4. Carboxylic acid dissociation (H2CO3D)
   CO2 + H2O <-> Carbonic acid  (cytosol)
   Genes: WP_008678508.1 or WP_008681331.1 or WP_008687855.1

5. Nitrate reductase (Ubiquinol-8) (NO3R1bpp)
   Ubiquinol-8 [cytosol] + Nitrate [periplasm] -> Ubiquinone-8 [cytosol] + H2O [periplasm] + Nitrite [periplasm]

6. Nitrite Reductase (Menaquinole-8, periplasm) (NTRIR4pp)
   3 Menaquinol 8 [cytosol] + 2 H+ [periplasm] + Nitrite [periplasm] -> 3 Menaquinone 8 [cytosol] + 2 H2O [periplasm] + Ammonium [periplasm]
   Genes: WP_008681556.1 and WP_008681557.1

7. Nitrite reductase (cytochrome) periplasmic (NTRIRfcpp)
   8 H+ + Nitrite + 6 Periplasmic cytochromes c type - reduced -> 2 H2O + Ammonium + 6 Periplasmic cytochromes c type oxidized  (periplasm)
   Genes: WP_008681557.1

8. Nitrate reductase (Menaquinol-8) (periplasm) (NO3R2bpp), EC 1.7.99.4
   Menaquinol 8 [cytosol] + Nitrate [periplasm] -> Menaquinone 8 [cytosol] + H2O [periplasm] + Nitrite [periplasm]

9. Nitric oxide dioxygenase (NODOx), EC 1.14.12.17
   NADH + 2 Nitric oxide + 2 O2 -> H+ + NAD+ + 2 Nitrate  (cytosol)
   Genes: WP_008676477.1

10. Nitrate reductase (Cytochrome c) periplasmic (NO3R3pp)
   4 H+ [cytosol] + Nitrate [cytosol] + 2 Ferrocytochrome C [cytosol] -> H2O [cytosol] + Nitrite [cytosol] + 2 H+ [periplasm] + 2 Ferricytochrome c [cytosol]

11. Ferredoxin-Nitrite Reductase (NOR_syn), EC 1.7.7.1
   8 H+ + Nitrite + 6 Reduced ferredoxin -> 2 H2O + Ammonium + 6 Oxidized ferredoxin  (cytosol)
   Genes: WP_008684150.1

12. Nitric oxide dioxygenase (NODOy), EC 1.14.12.17
   NADPH + 2 Nitric oxide + 2 O2 -> H+ + NADP+ + 2 Nitrate  (cytosol)
   Genes: WP_008676477.1